Lipoprotein biosynthesis (signal peptide cleavage) in Acetitomaculum ruminis DSM 5522

Class: Protein modification. Proteins placed by automatic annotation (unreviewed entries).

Other members. Genes: lspA (SAMN05216249_101180, A0A1I0V5X2), lspA (SAMN05216249_11053, A0A1I0YLY7)
